AGORA2 Tropheryma whipplei TW08 27: Glycine, serine, alanine, and threonine metabolism
Organism: Tropheryma whipplei TW08 27
14 reactions and 13 genes.

- 1-Aminopropan-2-ol + Nicotinamide adenine dinucleotide → ammonioacetone + proton + Nicotinamide adenine dinucleotide - reduced in the cytosol. (R)-1-Aminopropan-2-ol:NAD+ oxidoreductase, no gene assigned.
- ammonioacetone + Water + O2 → Hydrogen peroxide + methylglyoxal + Ammonium in the cytosol. Aminoacetone:Oxygen Oxidoreductase (Deaminating) (Flavin-Containing) (EC 1.4.3.21, 1.4.3.4, 1.4.3.6), no gene assigned.
- L-aspartate + ATP → 4-Phospho-L-aspartate + ADP in the cytosol. aspartate kinase, irreversible, encoded by 218496.4.881.peg.
- L-Aspartate 4-semialdehyde + Nicotinamide adenine dinucleotide phosphate + hydrogenphosphate ⇌ 4-Phospho-L-aspartate + proton + Nicotinamide adenine dinucleotide phosphate - reduced in the cytosol. aspartate-semialdehyde dehydrogenase (EC 1.2.1.11), encoded by 218496.4.880_2.peg.
- Choline + Nicotinamide adenine dinucleotide → betaine aldehyde + proton + Nicotinamide adenine dinucleotide - reduced in the cytosol. choline dehydrogenase (EC 1.1.1.-, 1.1.1.1), encoded by TW_RS02375 [WP_033800085.1] or TW_RS02375.
- L-serine + 5,6,7,8-Tetrahydrofolate ⇌ Glycine + Water + 5,10-Methylenetetrahydrofolate in the cytosol. Glycine Hydroxymethyltransferase, Reversible (EC 2.1.2.1), encoded by 218496.4.801.peg.
- Glycine + proton + Lipoylprotein → S-Aminomethyldihydrolipoylprotein + Carbon dioxide in the cytosol. glycine-cleavage complex (EC 1.4.4.2), encoded by gcvP [TW_RS00755].
- S-Aminomethyldihydrolipoylprotein + 5,6,7,8-Tetrahydrofolate → Dihydrolipolprotein + 5,10-Methylenetetrahydrofolate + Ammonium in the cytosol. glycine cleavage complex (EC 2.1.2.10), encoded by (gcvT [TW_RS03585] and TW_RS03580) or (purN [WP_033800050.1] or purN [TW_RS00465]).
- Dihydrolipolprotein + Nicotinamide adenine dinucleotide → proton + Lipoylprotein + Nicotinamide adenine dinucleotide - reduced in the cytosol. glycine-cleavage complex (EC 1.8.1.4), encoded by TW_RS00105 or (TW_RS03580 and gcvP [TW_RS00755]) or (unknown gene and TW_RS03580 and unknown gene).
- L-homoserine + Nicotinamide adenine dinucleotide ⇌ L-Aspartate 4-semialdehyde + proton + Nicotinamide adenine dinucleotide - reduced in the cytosol. homoserine dehydrogenase (NADH) (EC 1.1.1.3), encoded by 218496.4.394.peg.
- L-homoserine + Nicotinamide adenine dinucleotide phosphate ⇌ L-Aspartate 4-semialdehyde + proton + Nicotinamide adenine dinucleotide phosphate - reduced in the cytosol. homoserine dehydrogenase (NADPH) (EC 1.1.1.3), encoded by 218496.4.394.peg.
- ATP + L-homoserine → ADP + proton + O-phosphonato-L-homoserine(2-) in the cytosol. homoserine kinase (EC 2.7.1.39), encoded by 218496.4.396_6.peg.
- Water + O-phosphonato-L-homoserine(2-) → hydrogenphosphate + L-threonine in the cytosol. Threonine Synthase (EC 4.2.3.1), encoded by 218496.4.395.peg.
- L-threonine → 2-Oxobutanoate + Ammonium in the cytosol. L-Threonine Deaminase (EC 4.3.1.19), encoded by 218496.4.851_2.peg.